Organism: Zea mays
Source: MapMan bin assignment (MapMan store resource 537)

Genes assigned to this bin (1):
- LOC100217275 (uncharacterized LOC100217275)

MapMan bin: Protein homeostasis > ubiquitin-proteasome system > ubiquitin-fold protein conjugation > SUMO conjugation (sumoylation) > SUMO chain-forming-ligase E4 enzyme (PIAL)
Identifier: 19.2.2.2.5
Parent bin: Protein homeostasis > ubiquitin-proteasome system > ubiquitin-fold protein conjugation > SUMO conjugation (sumoylation)
